RNA processing > organelle machinery > post-transcriptional gene expression regulation > plastidial mRNA processing factor (SOT5)
Sequoiadendron giganteum, MapMan bin assignment (PLAZA 5.0)

Identifier: 16.11.5.10
Parent bin: RNA processing > organelle machinery > post-transcriptional gene expression regulation

Genes assigned to this bin (2):
- SEGI_12126
- SEGI_41190
